Glycolysis in Fonsecaea erecta

Class: Carbohydrate degradation. Proteins placed by automatic annotation (unreviewed entries).

Sub-pathway: D-glyceraldehyde 3-phosphate and glycerone phosphate from D-glucose
Step 1 of 4: hexokinase (EC 2.7.1.1). Genes: AYL99_03785 (A0A178ZPL1), AYL99_04121 (A0A178ZQ09)
  a D-hexose + ATP = a D-hexose 6-phosphate + ADP + H(+) [RHEA:22740]
  D-fructose + ATP = D-fructose 6-phosphate + ADP + H(+) [RHEA:16125]
Step 2 of 4: glucose-6-phosphate isomerase (EC 5.3.1.9). Genes: pgi (AYL99_05257, A0A178ZMK0)
  alpha-D-glucose 6-phosphate = beta-D-fructose 6-phosphate [RHEA:11816]
Step 3 of 4: 6-phosphofructokinase (EC 2.7.1.11). Genes: AYL99_10921 (A0A178Z6S3), AYL99_05336 (A0A178ZKL0)
  beta-D-fructose 6-phosphate + ATP = beta-D-fructose 1,6-bisphosphate + ADP + H(+) [RHEA:16109]
Step 4 of 4: fructose-bisphosphate aldolase (EC 4.1.2.13). Genes: AYL99_09297 (A0A178Z8K8), AYL99_08718 (A0A178ZAW1), AYL99_08095 (A0A178ZC52), AYL99_02560 (A0A178ZVQ6)
  beta-D-fructose 1,6-bisphosphate = D-glyceraldehyde 3-phosphate + dihydroxyacetone phosphate [RHEA:14729]

Sub-pathway: D-glyceraldehyde 3-phosphate from glycerone phosphate
Step 1 of 1: triose-phosphate isomerase (EC 5.3.1.1). Genes: AYL99_04883 (A0A178ZK71), AYL99_01894 (A0A178ZS72)
  D-glyceraldehyde 3-phosphate = dihydroxyacetone phosphate [RHEA:18585]

Sub-pathway: pyruvate from D-glyceraldehyde 3-phosphate
Step 1 of 5: glyceraldehyde-3-phosphate dehydrogenase (phosphorylating) (EC 1.2.1.12); glyceraldehyde-3-phosphate dehydrogenase (NAD(P)(+)) (phosphorylating) (EC 1.2.1.59). Genes: AYL99_00869 (A0A178ZYT5)
  D-glyceraldehyde 3-phosphate + phosphate + NAD(+) = (2R)-3-phospho-glyceroyl phosphate + NADH + H(+) [RHEA:10300]
Step 3 of 5: phosphoglycerate mutase (2,3-diphosphoglycerate-dependent) (EC 5.4.2.11); phosphoglycerate mutase (2,3-diphosphoglycerate-independent) (EC 5.4.2.12). Genes: AYL99_07545 (A0A178ZHF7)
  (2R)-2-phosphoglycerate = (2R)-3-phosphoglycerate [RHEA:15901]
Step 4 of 5: phosphopyruvate hydratase (EC 4.2.1.11). Genes: AYL99_04310 (A0A178ZQP5)
  (2R)-2-phosphoglycerate = phosphoenolpyruvate + H2O [RHEA:10164]
Step 5 of 5: pyruvate kinase (EC 2.7.1.40). Genes: AYL99_04655 (A0A178ZRZ3)
  pyruvate + ATP = phosphoenolpyruvate + ADP + H(+) [RHEA:18157]

Not placed at a step:
Other members. Genes: AYL99_04858 (A0A178ZKC0), AYL99_03563 (A0A178ZNH2), AYL99_00832 (A0A178ZYB9)
